Vancomycin resistance - Gimesia aquarii
KEGG pathway gaw01502
Organism: Gimesia aquarii (Prokaryotes > Bacteria > Planctomycetota > Gimesia)
Derived from the reference map by orthology, which does not show that the pathway is active here.
Only part of this genome's gene assignments is listed here.
Class: Human Diseases > Drug resistance: antimicrobial

## Genes
mraY (V144x_34340): phospho-N-acetylmuramoyl-pentapeptide-transferase [K01000; EC 2.7.8.13]
ddl (V144x_56720): D-alanine-D-alanine ligase [K01921; EC 6.3.2.4]
murF (V144x_34350): UDP-N-acetylmuramoyl-tripeptide--D-alanyl-D-alanine ligase [K01929; EC 6.3.2.10]
murG (V144x_34320): UDP-N-acetylglucosamine--N-acetylmuramyl-(pentapeptide) pyrophosphoryl-undecaprenol N-acetylglucosamine transferase [K02563; EC 2.4.1.227]
